Methionine biosynthesis in Brooklawnia sp. SH051

Genome GCF_030297015.1 (Actinomycetota); 8 of 10 orthologous groups present.

- ThrA, Homoserine dehydrogenase (COG0460; EC 1.1.1.3): QUE25_RS13970 (WP_286266051.1, 440 aa)
- MetC, Cystathionine gamma-synthase (COG0626; EC 2.5.1.48): QUE25_RS08395 (WP_286263970.1, 390 aa), QUE25_RS09450 (WP_286264372.1, 405 aa)
- MET2, Homoserine O-acetyltransferase (COG2021; EC 2.3.1.31): QUE25_RS00210 (WP_286266416.1, 385 aa)
- MET17, O-acetylhomoserine sulfhydrylase (COG2873; EC 2.5.1.49): QUE25_RS00205 (WP_286266415.1, 433 aa)
- MetE, Methionine synthase II (cobalamin-independent) (COG0620; EC 2.1.1.14): QUE25_RS14150 (WP_286266115.1, 331 aa)
- MetH1, Methionine synthase I (cobalamin-dependent), methyltransferase domain (COG0646; EC 2.1.1.13): QUE25_RS14580 (WP_286266274.1, 1162 aa)
- MetH2, Methionine synthase I, cobalamin-binding domain (COG1410; EC 2.1.1.13): QUE25_RS14580 (WP_286266274.1, 1162 aa)
- MetK, S-adenosylmethionine synthetase (COG0192; EC 2.5.1.6): QUE25_RS14525 (WP_286266254.1, 397 aa)
Not found in this genome: MetA (COG1897), MetK2 (COG1812)
